Organism: Amycolatopsis lurida NRRL 2430. Proteins placed by automatic annotation (unreviewed entries).

Sub-pathway: protein N(6)-(lipoyl)lysine from octanoyl-[acyl-carrier-protein]
Step 1 of 2: lipoyl(octanoyl) transferase (EC 2.3.1.181). Genes: lipB (BB31_41095, A0A2P2FFJ6)
  octanoyl-[ACP] + L-lysyl-[protein] = N(6)-octanoyl-L-lysyl-[protein] + holo-[ACP] + H(+) [RHEA:17665]
Step 2 of 2: lipoyl synthase (EC 2.8.1.8). Genes: lipA (BB31_41070, A0A2P2FFK0), lipA (BB31_39730, A0A2P2FG96)
  [[Fe-S] cluster scaffold protein carrying a second [4Fe-4S](2+) cluster] + N(6)-octanoyl-L-lysyl-[protein] + 2 oxidized [2Fe-2S]-[ferredoxin] + 2 S-adenosyl-L-methionine + 4 H(+) = [[Fe-S] cluster scaffold protein] + N(6)-[(R)-dihydrolipoyl]-L-lysyl-[protein] + 4 Fe(3+) + 2 hydrogen sulfide + 2 5'-deoxyadenosine + 2 L-methionine + 2 reduced [2Fe-2S]-[ferredoxin] [RHEA:16585]

Pathway: protein lipoylation via endogenous pathway (protein modification) in Amycolatopsis lurida NRRL 2430.
